Organism: Rattus norvegicus (translated from human by orthology)
Evidence: text mining, prediction, high-throughput screens or automatic expansion of pathway diagrams; not curated as such by hand

Text-mined or predicted regulation:
1. Transcription factors without a cited paper, each regulates transcription of [this gene product]: A0A8I5ZMQ8, A6IHU9, Egr1, Esr1, Ets1, Fos, Gata2, Gata3, Hnf4a, Tfap2c [PAZAR, DoRothEA confidence D]; Foxa1 [JASPAR, PAZAR, DoRothEA confidence C]

Target: Mindy4
Identifier: A0A8I5ZUV8